Fatty acid synthesis in Chitinophaga sancti DSM 784
Subsystem of EMBL GEMs Chitinophaga sancti DSM 784, a genome-scale metabolic model of Chitinophaga sancti DSM 784. It holds 3 reactions and 2 genes.
The model file names no subsystems; reactions are grouped by the subsystem or pathway that their identifiers have in BiGG, VMH, KEGG or MetaCyc, so a group may be only a fragment of its pathway.

1. B-ketoacyl synthetase (octadecanoate) (KAS13), EC 2.3.1.41
   Acetyl-CoA + 23 H+ + 8 Malonyl-CoA + 16 Nicotinamide adenine dinucleotide phosphate - reduced => 8 CO2 + 9 Coenzyme A + 7 H2O + 16 Nicotinamide adenine dinucleotide phosphate + Octadecanoate (n-C18:0)  (cytosol)
   Genes: WP_072358335.1 and WP_072363349.1

2. B-ketoacyl synthetase (n-C18:1) (KAS17)
   Acetyl-CoA + 22 H+ + 8 Malonyl-CoA + 15 Nicotinamide adenine dinucleotide phosphate - reduced => 8 CO2 + 9 Coenzyme A + 7 H2O + 15 Nicotinamide adenine dinucleotide phosphate + Octadecenoate (n-C18:1)  (cytosol)
   Genes: WP_072358335.1 and WP_072363349.1

3. B-ketoacyl synthetase (n-C16:1) (KAS7)
   Acetyl-CoA + 19 H+ + 7 Malonyl-CoA + 13 Nicotinamide adenine dinucleotide phosphate - reduced => 7 CO2 + 8 Coenzyme A + 6 H2O + Hexadecenoate (n-C16:1) + 13 Nicotinamide adenine dinucleotide phosphate  (cytosol)
   Genes: WP_072358335.1 and WP_072363349.1